Translation factors in Thermofilum adornatum 1910b

Genome GCF_000446015.1 (Crenarchaeota); 14 of 21 orthologous groups present.

- SUI1, Translation initiation factor 1 (eIF-1/SUI1) (COG0023): N186_RS03655 (WP_052885643.1, 95 aa)
- Efp, Translation elongation factor P (EF-P)/translation initiation factor 5A (eIF-5A) (COG0231): N186_RS02985 (WP_020962294.1, 132 aa)
- InfA, Translation initiation factor IF-1 (COG0361): N186_RS03035 (WP_020962305.1, 106 aa)
- FusA, Translation elongation factor EF-G, a GTPase (COG0480): N186_RS04270 (WP_020962541.1, 734 aa)
- InfB, Translation initiation factor IF-2, a GTPase (COG0532): N186_RS03690 (WP_020962429.1, 613 aa)
- SUI2, Translation initiation factor 2, alpha subunit (eIF-2alpha) (COG1093): N186_RS04395 (WP_052885653.1, 266 aa)
- GCD2, Translation initiation factor 2B subunit, eIF-2B alpha/beta/delta family (COG1184): N186_RS02845 (WP_020962270.1, 329 aa), N186_RS02850 (WP_020962271.1, 320 aa)
- eRF1, Peptide chain release factor 1 (eRF1) (COG1503): N186_RS03450 (WP_020962380.1, 410 aa)
- GCD7, Translation initiation factor 2, beta subunit (eIF-2beta)/eIF-5 N-terminal domain (COG1601): N186_RS02830 (WP_020962267.1, 143 aa)
- TIF6, Translation initiation factor 6 (eIF-6) (COG1976): N186_RS03245 (WP_020962344.1, 223 aa)
- EFB1, Translation elongation factor EF-1beta (COG2092): N186_RS04670 (WP_020962619.1, 91 aa)
- SelB, Selenocysteine-specific translation elongation factor SelB (COG3276): N186_RS03060 (WP_148682011.1, 299 aa)
- TEF1, Translation elongation factor EF-1alpha (GTPase) (COG5256): N186_RS04405 (WP_020962568.1, 433 aa)
- GCD11, Translation initiation factor 2, gamma subunit (eIF-2gamma, GTPase) (COG5257): N186_RS02455 (WP_020962193.1, 423 aa)
Not found in this genome: TufA (COG0050), Pth (COG0193), PrfA (COG0216), Tsf (COG0264), InfC (COG0290), PrfB (COG1186), PrfC (COG4108)
